L-serine biosynthesis in Methylomusa anaerophila

Class: Amino-acid biosynthesis. Proteins placed by automatic annotation (unreviewed entries).

Sub-pathway: L-serine from 3-phospho-D-glycerate
Step 1 of 3: phosphoglycerate dehydrogenase (EC 1.1.1.95); 2-oxoglutarate reductase (EC 1.1.1.399). Genes: serA (MAMMFC1_02686, A0A348ALQ3)
  (2R)-3-phosphoglycerate + NAD(+) = 3-phosphooxypyruvate + NADH + H(+) [RHEA:12641]
  (R)-2-hydroxyglutarate + NAD(+) = 2-oxoglutarate + NADH + H(+) [RHEA:49612]
Step 2 of 3: phosphoserine transaminase (EC 2.6.1.52). Genes: serC (MAMMFC1_01634, A0A348AIR9)
  O-phospho-L-serine + 2-oxoglutarate = 3-phosphooxypyruvate + L-glutamate [RHEA:14329]
  4-(phosphooxy)-L-threonine + 2-oxoglutarate = (R)-3-hydroxy-2-oxo-4-phosphooxybutanoate + L-glutamate [RHEA:16573]
